Carbohydrate-active enzymes of one genome, by CAZy family (locus or protein name [GenBank protein]).
Glycoside Hydrolases (GH) in 21 proteins; GlycosylTransferases (GT) in 31 proteins; Carbohydrate Esterases (CE) in 10 proteins; Carbohydrate-Binding Modules (CBM) in 5 proteins

GH1 (1): TEMA_35310 (BglC) [WMT83033.1]
GH3 (2): TEMA_34660 (Bglb_1) [WMT82968.1]; TEMA_36920 (Bglb_2) [WMT83191.1]
GH4 (3): TEMA_38100 (Malh_2) [WMT83299.1]; TEMA_05520 (Malh_1) [WMT80238.1]; TEMA_01140 (LicH) [WMT79844.1]
GH13 (1): TEMA_24630 (ApU) [WMT82105.1]
GH18 (1): TEMA_16380 [WMT81298.1]
GH23 (2): TEMA_40560 (MltC) [WMT83538.1]; TEMA_22730 (SlT) [WMT81925.1]
GH25 (6): TEMA_10760 [WMT80754.1]; TEMA_34140 [WMT82917.1]; TEMA_19290 [WMT81587.1]; TEMA_10020 [WMT80681.1]; TEMA_05580 [WMT80244.1]; TEMA_20340 [WMT81687.1]
GH25+CBM50+CBM50 (1): TEMA_24910 [WMT82133.1]
GH39 (1): TEMA_34650 (Rhas_3) [WMT82967.1]
GH77 (1): TEMA_29540 (MalQ) [WMT82532.1]
GH190 (1): TEMA_26590 [WMT82297.1]
GT1 (1): TEMA_13450 (TylcV) [WMT81013.1]
GT2 (10): TEMA_40690 [WMT83551.1]; TEMA_40710 [WMT83553.1]; TEMA_39220 (Epsj_2) [WMT83406.1]; TEMA_39170 [WMT83401.1]; TEMA_23510 [WMT82001.1]; TEMA_18170 (Epsj_1) (fragment) [WMT81475.1]; TEMA_00370 (TuaG) [WMT79770.1]; TEMA_00710 [WMT79802.1]; TEMA_10230 (EpsH) [WMT80702.1]; TEMA_18710 (ArnC) [WMT81529.1]
GT4 (8): TEMA_39680 [WMT83452.1]; TEMA_39630 [WMT83447.1]; TEMA_39200 [WMT83404.1]; TEMA_39150 (PglA) [WMT83399.1]; TEMA_39230 (PglJ) [WMT83407.1]; TEMA_39160 (Epsf_2) [WMT83400.1]; TEMA_15170 (MshA) [WMT81184.1]; TEMA_26720 [WMT82310.1]
GT5 (1): TEMA_24650 (GlgA) [WMT82107.1]
GT28 (4): TEMA_29680 (Ugtp_3) [WMT82541.1]; TEMA_02630 (Ugtp_1) [WMT79990.1]; TEMA_19710 (MurG) [WMT81628.1]; TEMA_17260 (Ugtp_2) [WMT81386.1]
GT32 (1): TEMA_39210 [WMT83405.1]
GT35 (2): TEMA_24640 (GlgP) [WMT82106.1]; TEMA_29500 (Malp_2) [WMT82528.1]
GT51 (2): TEMA_00580 (MgT) [WMT79791.1]; TEMA_25710 (MtgA) [WMT82213.1]
GT119 (2): TEMA_22420 (Ftsw_2) [WMT81894.1]; TEMA_19720 (Ftsw_1) [WMT81629.1]
CE4 (9): TEMA_17490 [WMT81409.1]; TEMA_23250 [WMT81975.1]; TEMA_16430 (Pdaa_2) [WMT81303.1]; TEMA_19350 [WMT81593.1]; TEMA_07650 [WMT80448.1]; TEMA_02640 [WMT79991.1]; TEMA_33350 [WMT82841.1]; TEMA_16280 [WMT81288.1]; TEMA_02980 (Pdaa_1) [WMT80024.1]
CE9 (1): TEMA_01200 (NagA) [WMT79850.1]
CBM13 (1): TEMA_32700 [WMT82778.1]
CBM48+GH13 (1): TEMA_24680 (GlgB) [WMT82110.1]
CBM50 (2): TEMA_24900 [WMT82132.1]; TEMA_28450 [WMT82431.1]

Together, these records describe Terrisporobacter mayombei DSM 6539.